L-phenylalanine biosynthesis in Anatilimnocola aggregata

Class: Amino-acid biosynthesis. Proteins placed by automatic annotation (unreviewed entries).

Sub-pathway: phenylpyruvate from prephenate
Step 1 of 1: prephenate dehydratase (EC 4.2.1.51); chorismate mutase (EC 5.4.99.5). Genes: pheA (ETAA8_47000, A0A517YH76)
  prephenate + H(+) = 3-phenylpyruvate + CO2 + H2O [RHEA:21648]
  chorismate = prephenate [RHEA:13897]
